Pathway: Fatty acid degradation - Rothia aeria
KEGG pathway raj00071
Organism: Rothia aeria (Prokaryotes > Bacteria > Actinomycetota > Rothia)
The steps and any description are KEGG's general ones. This genome's genes are matched to them by orthology.
Class: Metabolism > Lipid metabolism

Reactions
- Hexadecanoic acid <=> Palmitoyl-CoA. ATP + Hexadecanoic acid + CoA <=> AMP + Palmitoyl-CoA + Diphosphate (R01280, EC 6.2.1.3). Catalysed by long-chain-fatty-acid---CoA ligase: RA11412_0185, RA11412_1318, RA11412_1377, RA11412_2138.
- Primary alcohol <=> Aldehyde. Primary alcohol + NAD+ <=> Aldehyde + NADH + H+ (R00623, EC 1.1.1.1). Catalysed by alcohol dehydrogenase, propanol-preferring: RA11412_1651.

Modules complete in this genome
- beta-Oxidation, acyl-CoA synthesis (M00086)
